A KEGG organism pathway
Organism: Neochlamydia sp. S13 (Prokaryotes > Bacteria > Chlamydiota > Neochlamydia)
Projected from a reference pathway through KEGG orthologs, so not all of it need apply to this organism.

Interactions and regulation (reference wiring, genes placed by orthology):
  NCS13_1_0694 [acrA]/NCS13_2_0043 [acrA] binds NCS13_2_0042 [acrB].
  The complex of NCS13_1_0694 [acrA]/NCS13_2_0043 [acrA] + NCS13_2_0042 [acrB] binds NCS13_1_0695 [tolC].
  NCS13_1_1116 [lpxA] activates KDO2-lipid A.

Genes:
  NCS13_1_1449: Putative N-acetylmuramoyl-L-alanine amidase [K01448; EC 3.5.1.28]
  NCS13_1_0155: DO Serine protease [K04771; EC 3.4.21.107]
  NCS13_1_0694: Putative uncharacterized protein [K03585]
  NCS13_2_0043: Uncharacterized protein [K03585]
  NCS13_1_0693: acriflavin resistance protein
  NCS13_2_0042: Efflux pump membrane transporter BepE [K18138]
  NCS13_1_0695: Putative outer membrane protein TolC [K12340]
  NCS13_1_1116: acyl-ACP-UDP-N-acetylglucosamineO-acyltransferase [K00677; EC 2.3.1.129]

Name of this pathway: Cationic antimicrobial peptide (CAMP) resistance - Neochlamydia sp. S13
KEGG pathway ney01503
Class: Human Diseases > Drug resistance: antimicrobial

Cationic antimicrobial peptides (CAMPs) play an important role in host defense against microbial infection and are key components of the innate immune response. These are found among all classes of life ranging from prokaryotes to humans. In addition to the natural peptides, thousands of synthetic variants have been produced. CAMPs weaken the integrity of the bacterial inner and outer membranes and subsequently kill bacterial cells. On the other hand, bacteria have developed a number of mechanisms against CAMPs. These resistance mechanisms include decreased affinity to CAMPs by substitution of anionic cell surface constituents with cationic molecules; biosynthesis and crosslinking of cell envelope components; external trapping mechanisms that bind or neutralize the CAMPs by direct secretion of proteins, or the release of CAMPs binding molecules from the host cell surface; membrane efflux pumps; and production of peptidases.
